Organism: Nonomuraea pusilla. Proteins placed by automatic annotation (unreviewed entries).

Sub-pathway: (S)-ureidoglycolate from allantoate (aminidohydrolase route)
Step 1 of 1: allantoicase (EC 3.5.3.4). Genes: alc (SAMN05660976_02027, A0A1H7NFQ4), alc (SAMN05660976_02324, A0A1H7PAS9)
  allantoate + H2O = (S)-ureidoglycolate + urea [RHEA:11016]

Pathway: (S)-allantoin degradation (nitrogen metabolism) in Nonomuraea pusilla.
